Phospholipid metabolism in Rhodothermus marinus DSM 4252

Class: Lipid metabolism. Proteins placed by automatic annotation (unreviewed entries).

Member: acyl phosphate:glycerol-3-phosphate acyltransferase (EC 2.3.1.275). Genes: plsY (Rmar_1269, D0MI51)
  an acyl phosphate + sn-glycerol 3-phosphate = a 1-acyl-sn-glycero-3-phosphate + phosphate [RHEA:34075]
Member: phosphate acyltransferase (EC 2.3.1.274). Genes: plsX (Rmar_2804, D0MH83)
  a fatty acyl-[ACP] + phosphate = an acyl phosphate + holo-[ACP] [RHEA:42292]
